A KEGG organism pathway
Organism: Flagellimonas oceani (Prokaryotes > Bacteria > Bacteroidota > Flagellimonas)
Genes are placed on KEGG's reference pathway by orthology. The organism may not use every step.

Reactions:
- L-Glutamate => L-Glutamyl 5-phosphate. ATP + L-Glutamate <=> ADP + L-Glutamyl 5-phosphate (R00239, EC 2.7.2.11). Catalysed by glutamate 5-kinase: proB (GVT53_19270).
- L-Glutamyl 5-phosphate => L-Glutamate 5-semialdehyde. L-Glutamate 5-semialdehyde + Orthophosphate + NADP+ <=> L-Glutamyl 5-phosphate + NADPH + H+ (R03313, EC 1.2.1.41). Catalysed by glutamate-5-semialdehyde dehydrogenase: GVT53_19265.

This pathway is Carbapenem biosynthesis - Flagellimonas oceani.
KEGG pathway mut00332
Class: Metabolism > Biosynthesis of other secondary metabolites

Carbapenems are broad-spectrum beta-lactam antibiotics, which are often considered as the antibiotics of last resort. A naturally occurring carbapenem, thienamycin, was first discovered in Streptomyces cattleya. This diagram shows how a simple carbapenem, carbapenem-3-carboxylate, is synthesized from malonyl-CoA and pyrroline-5-carboxylate. For structurally complex carbapenems, such as thienamycin, olivanic acid, epi-thienamycin and carbapenems of the OA-6129 group, uncertainty remains about the mechanism and timing for the inversion of the C-5 carbapenam bridgehead, the desaturation of the C-2/C-3 bond and the attachment of the C-2 and C-6 side chains.
